ADP-L-glycero-beta-D-manno-heptose biosynthesis in Basilea psittacipulmonis DSM 24701

Class: Nucleotide-sugar biosynthesis. Proteins placed by automatic annotation (unreviewed entries).

Sub-pathway: ADP-L-glycero-beta-D-manno-heptose from D-glycero-beta-D-manno-heptose 7-phosphate
Step 4 of 4: ADP-glyceromanno-heptose 6-epimerase (EC 5.1.3.20). Genes: hldD (IX83_05910, A0A077DFH4)
  ADP-D-glycero-beta-D-manno-heptose = ADP-L-glycero-beta-D-manno-heptose [RHEA:17577]
